# Human papillomavirus infection - Zalophus californianus (California sea lion)
KEGG pathway zca05165
Organism: Zalophus californianus (California sea lion) (Eukaryotes > Animals > Mammals > Carnivora)
Genes are placed on KEGG's reference pathway by orthology. The organism may not use every step.
Class: Human Diseases > Infectious disease: viral

Human papillomavirus (HPV) is a non-enveloped, double-stranded DNA virus. HPV infect mucoal and cutaneous epithelium resulting in several types of pathologies, most notably, cervical cancer. All types of HPV share a common genomic structure and encode eight proteins: E1, E2, E4, E5, E6, and E7 (early) and L1 and L2 (late). It has been demonstrated that E1 and E2 are involved in viral transcription and replication. The functions of the E4 protein is not yet fully understood. E5, E6, and E7 act as oncoproteins. E5 inhibits the V-ATPase, prolonging EGFR signaling and thereby promoting cell proliferation. The expression of E6 and E7 not only inhibits the tumor suppressors p53 and Rb, but also alters additional signalling pathways. Among these pathways, PI3K/Akt signalling cascade plays a very important role in HPV-induced carcinogenesis. The L1 and L2 proteins form icosahedral capsids for progeny virion generation.

Interactions and regulation (reference wiring, genes placed by orthology):
- WNT1 group (WNT1, WNT2, WNT2B, WNT3A, WNT3, WNT4, WNT5A, WNT5B, WNT6, WNT7A, WNT7B, WNT8B, WNT8A, WNT9B, WNT9A, WNT10A, WNT10B, WNT11, WNT16) activates FZD1 group (FZD1, FZD7, FZD2, FZD3, FZD4, FZD5, FZD8, FZD6, FZD10, FZD9).
- FZD1 group activates DVL3/DVL1/DVL2.
- DVL3/DVL1/DVL2 inhibits GSK3B.
- The complex of GSK3B + AXIN1/AXIN2 + APC2/APC inhibits CTNNB1.
- The complex of PARD6G/PARD6A/PARD6B + PRKCI/PRKCZ + CDC42 group (CDC42, 113908643 [CDC42], 113920047 [CDC42], 113931995 [CDC42], 113934992 [CDC42], 113936173 [CDC42], 113936412 [CDC42], 118356749 [CDC42]) + PARD3 binds the complex of MAGI1 + PTEN.
- UBE3A inhibits the complex of CRB3 + PATJ + PALS1, the complex of MAGI1 + PTEN and the complex of SCRIB + DLG1/DLG2/DLG3 + LLGL2/LLGL1.
- TLR3 activates TICAM1.
- TICAM1 activates TRAF3.
- TRAF3 activates the complex of IKBKE + TBK1.
- The complex of IKBKE + TBK1 activates IRF3.
- IRF3 induces expression of IFNB1.
- UBE3A activates CTNNB1.
- CTNNB1 binds TERT.
- TERT binds TCF7/TCF7L1/TCF7L2.
- EP300/CREBBP activates TP53.
- TADA3 activates TP53.
- VWF group (VWF, THBS1, COMP, THBS2, THBS4, THBS3, FN1, COL1A1, COL1A2, COL2A1, COL4A4, COL4A3, COL4A1, COL4A2, COL4A6, COL4A5, COL6A6, COL6A5, COL6A2, COL6A1, COL6A3, COL9A2, COL9A1, COL9A3, LAMA1, LAMA2, LAMA3, LAMA5, LAMA4, LAMB1, LAMB2, LAMB3, LAMB4, LAMC1, LAMC2, LAMC3, CHAD, RELN, SPP1, VTN, TNXB, TNN, TNR, TNC, IBSP, 113916178 [COL6A]) activates the complex of ITGA1 group (ITGA1, ITGA2, ITGA2B, ITGA3, ITGA4, ITGA5, ITGA6, ITGA7, ITGA8, ITGA9, ITGA10, ITGA11, ITGAV) + ITGB1 group (ITGB1, ITGB3, ITGB4, ITGB5, ITGB6, ITGB7, ITGB8) + PTK2.
- TNF activates TNFRSF1A.
- FASLG activates FAS.
- FAS activates FADD/113931151 [FADD].
- FADD/113931151 [FADD] activates CASP8.
- CASP8 activates CASP3.
- TRADD activates FADD/113931151 [FADD].
- PTK2 activates PXN.
- PTEN inhibits Phosphatidylinositol-3,4,5-trisphosphate.
- Phosphatidylinositol-3,4,5-trisphosphate activates AKT1/AKT3/AKT2.
- AKT1/AKT3/AKT2 inhibits the complex of TSC1 + TSC2 and FOXO1.
- AKT1/AKT3/AKT2 inhibits BAD and GSK3B by phosphorylation.
- AKT1/AKT3/AKT2 activates IKBKG group (IKBKG, CHUK, IKBKB, 113930597 [IKBKG], 118356554 [IKBKG]) and MDM2 by phosphorylation.
- AKT1/AKT3/AKT2 indirectly activates VEGFA.
- The complex of TSC1 + TSC2 inhibits RHEB.
- RHEB activates MTOR.
- MTOR activates RPS6KB1/RPS6KB2 by phosphorylation.
- MTOR inhibits EIF4EBP1/113912763 [EIF4EBP1]/113933743 [EIF4EBP1] by phosphorylation.
- IKBKG group indirectly activates NFKB1/RELA.
- GSK3B inhibits CCND1 by phosphorylation.
- FOXO1 induces expression of CDKN1B and CDKN1A.
- CDKN1A inhibits CCNE2/CCNE1.
- CCNE2/CCNE1 activates RB1/RBL1/RBL2.
- RB1/RBL1/RBL2 dissociates from E2F1.
- E2F1 induces expression of CCNA1/CCNA2/113925370 [CCNA] and CCNE2/CCNE1.
- CDKN1B inhibits the complex of CDK4/CDK6 + CCND1/CCND2/CCND3 and CCNE2/CCNE1.
- The complex of CDK4/CDK6 + CCND1/CCND2/CCND3 activates RB1/RBL1/RBL2.
- MDM2 inhibits TP53.
- UBE3A inhibits the complex of TSC1 + TSC2 by phosphorylation.
- PPP2CB group (PPP2CB, PPP2CA, PPP2R1B, PPP2R1A, PPP2R2D, PPP2R2A, PPP2R2C, PPP2R2B, PPP2R3C, PPP2R3A, PPP2R3B, PPP2R5C, PPP2R5E, PPP2R5B, PPP2R5D, PPP2R5A, 113930731 [PPP2C]) inhibits AKT1/AKT3/AKT2.
- UBE3A inhibits TP53.
- TP53 induces expression of CDKN1B and CDKN1A.
- PSMC1 activates RB1/RBL1/RBL2.
- PDGFRB activates PIK3CB group (PIK3CB, PIK3CA, PIK3CD, PIK3R3, PIK3R2, PIK3R1) and GRB2.
- PIK3CB group activates Phosphatidylinositol-3,4,5-trisphosphate.
- GRB2 activates SOS2/SOS1.
- SOS2/SOS1 activates HRAS/KRAS/NRAS.
- HRAS/KRAS/NRAS activates RAF1.
- RAF1 activates MAP2K1/MAP2K2 by phosphorylation.
- MAP2K1/MAP2K2 activates MAPK1/MAPK3 by phosphorylation.
- EGF activates EGFR.
- EGFR activates GRB2.
- EGFR induces expression of PTGS2.
- EGFR indirectly activates PIK3CB group.
- PTGS2 activates Prostaglandin E2.
- ATP6V1A group (ATP6V1A, ATP6V1B2, ATP6V1B1, ATP6V1C2, ATP6V1C1, ATP6V1D, ATP6V1E1, ATP6V1E2, ATP6V1F, ATP6V1G2, ATP6V1G3, ATP6V1G1, ATP6V1H, ATP6V0A1, ATP6V0A4, ATP6V0A2, TCIRG1, ATP6V0D2, ATP6V0D1, ATP6V0E2, ATP6V0E1, ATP6V0C, ATP6V0B, ATP6AP1, 113913592 [ATPeV1D], 113916257 [ATPeV1D], 113919533 [ATPeV1E], 113930837 [ATPeV1E], 113930905 [ATPeV1E], 113932845 [ATPeV1E], 113933091 [ATPeV1E], 113908129 [ATPeV1G], 113909041 [ATPeV1G], 113917900 [ATPeV1G], 113931270 [ATPeV1G], 113935299 [ATPeV1G], 113936464 [ATPeV1G], 113939804 [ATPeV1G], 113920585 [ATPeV0A], 113919873 [ATPeV0D], 113916181 [ATPeV0E], 113925871 [ATPeV0E], 113934366 [ATPeV0C]) inhibits EGFR.
- UBE3A inhibits NFX1.
- NFX1 represses expression of TERT.
- The complex of HDAC2/HDAC1/113930489 [HDAC1_2] + CHD4 inhibits IRF1.
- IRF1 induces expression of IFNB1.
- Prostaglandin E2 activates PTGER4.
- PTGER4 activates GNAS/113936968 [GNAS].
- GNAS/113936968 [GNAS] indirectly activates 3',5'-Cyclic AMP.
- 3',5'-Cyclic AMP activates PRKACA/PRKACB.
- PRKACA/PRKACB activates CREB1 group (CREB1, CREB3L2, CREB3L1, CREB3L3, CREB3L4, CREB3, CREB5).
- PRKACA/PRKACB inhibits BAX by phosphorylation.
- CREB1 group induces expression of PTGER4.
- IFNB1 group (IFNB1, 113912225 [IFNA], 113934655 [IFNA], 113934667 [IFNA], 113934678 [IFNA], 113934682 [IFNA], 113934985 [IFNA]) activates the complex of IFNAR1 + IFNAR2.
- The complex of IFNAR1 + IFNAR2 activates STAT2.
- The complex of IFNAR1 + IFNAR2 binds JAK1 and TYK2.
- STAT2 binds STAT1.
- STAT1 binds STAT2.
- IRF9 binds the complex of STAT1 + STAT2.
- The complex of STAT1 + STAT2 induces expression of EIF2AK2, OASL/113913247 [OASL], MX1/MX2 and ISG15.
- JAG1 activates NOTCH1 group (NOTCH1, NOTCH2, NOTCH3, NOTCH4).
- MFNG/LFNG/RFNG inhibits NOTCH1 group.
- The complex of NFX1 + PSEN1 indirectly induces expression of NOTCH1 group.
- The complex of NOTCH1 group + RBPJ/RBPJL + MAML2/MAML3/MAML1 induces expression of HES1 group (HES1, HES6, HES2, HES7, HES3, HES4, HES5) and HEYL/HEY2/HEY1.

Genes:
- COL1A1 (113907859): LOW QUALITY PROTEIN: collagen alpha-1(I) chain [K06236]
- ATP6V0B (113907908): V-type proton ATPase 21 kDa proteolipid subunit [K03661]
- ITGB4 (113907934): integrin beta-4 isoform X1 [K06525]
- WNT9B (113907956): protein Wnt-9b [K01064]
- ATP6V0A1 (113907957): V-type proton ATPase 116 kDa subunit a1 isoform X1 [K02154]
- AXIN2 (113908035): axin-2 isoform X1 [K04385]
- LLGL2 (113908051): LLGL scribble cell polarity complex component 2 isoform X1 [K06094]
- 113908129: V-type H+-transporting ATPase subunit G [K02152]
- ITGA3 (113908138): integrin alpha-3 [K06482]
- RPS6KB1 (113908204): ribosomal protein S6 kinase beta-1 isoform X1 [K04688; EC 2.7.11.1]
- ITGA2B (113908302): integrin alpha-IIb [K06476]
- PPP2R5C (113908519): serine/threonine-protein phosphatase 2A 56 kDa regulatory subunit gamma isoform isoform X1 [K11584]
- 113908643: cell division control protein 42 [K04393]
- FZD6 (113908652): frizzled-6 isoform X1 [K02376]
- TRAF3 (113908816): LOW QUALITY PROTEIN: TNF receptor-associated factor 3 [K03174]
- THBS1 (113908849): thrombospondin-1 [K16857]
- PSMC1 (113908853): 26S proteasome regulatory subunit 4 [K03062]
- HES3 (113908855): transcription factor HES-3 [K09088]
- UBE3A (113908914): ubiquitin-protein ligase E3A isoform X1 [K10587; EC 2.3.2.26]
- PSEN1 (113908939): presenilin-1 isoform X1 [K04505; EC 3.4.23.-]
- SOS2 (113908972): son of sevenless homolog 2 isoform X1 [K03099]
- JAK1 (113908976): tyrosine-protein kinase JAK1 [K11217; EC 2.7.10.2]
- MAP2K1 (113908979): dual specificity mitogen-activated protein kinase kinase 1 isoform X1 [K04368; EC 2.7.12.2]
- 113909041: V-type H+-transporting ATPase subunit G [K02152]
- PPP2R5E (113909061): serine/threonine-protein phosphatase 2A 56 kDa regulatory subunit epsilon isoform [K11584]
- PALS1 (113909120): LOW QUALITY PROTEIN: MAGUK p55 subfamily member 5 [K06091]
- ATP6V1D (113909122): V-type proton ATPase subunit D [K02149]
- TBPL2 (113909320): TATA box-binding protein-like protein 2 [K03120]
- PPP2R3C (113909515): serine/threonine-protein phosphatase 2A regulatory subunit B'' subunit gamma isoform X1 [K11583]
- ITGA11 (113909595): integrin alpha-11 [K06587]
- PKM (113909784): pyruvate kinase PKM isoform X1 [K00873; EC 2.7.1.40]
- HEYL (113909919): hairy/enhancer-of-split related with YRPW motif-like protein [K09091]
- AKT1 (113910017): RAC-alpha serine/threonine-protein kinase isoform X1 [K04456; EC 2.7.11.1]
- PTK2 (113910123): focal adhesion kinase 1 isoform X1 [K05725; EC 2.7.10.2]
- IRF9 (113910424): interferon regulatory factor 9 isoform X1 [K04693]
- UBR4 (113910856): E3 ubiquitin-protein ligase UBR4 [K10691; EC 2.3.2.27]
- COL1A2 (113910930): collagen alpha-2(I) chain [K06236]
- EGFR (113911010): epidermal growth factor receptor isoform X1 [K04361; EC 2.7.10.1]
- CDK6 (113911106): cyclin-dependent kinase 6 [K02091; EC 2.7.11.22]
- RHEB (113911233): GTP-binding protein Rheb [K07208]
- ITGB8 (113911235): integrin beta-8 isoform X1 [K06591]
- CREB3L2 (113911293): cyclic AMP-responsive element-binding protein 3-like protein 2 isoform X1 [K09048]
- RELN (113911404): reelin isoform X1 [K06249; EC 3.4.21.-]
- SCRIB (113911439): protein scribble homolog isoform X1 [K16175]
- CREB5 (113911563): cyclic AMP-responsive element-binding protein 5 isoform X1 [K09047]
- WNT2 (113911578): protein Wnt-2 [K00182]
- FZD1 (113911646): frizzled-1 [K02432]
- PIK3R3 (113911688): phosphatidylinositol 3-kinase regulatory subunit gamma isoform X1 [K02649]
- ATP6V1F (113911763): V-type proton ATPase subunit F [K02151]
- ATP6V0A4 (113911877): V-type proton ATPase 116 kDa subunit a isoform X1 [K02154]
- LAMB1 (113911882): laminin subunit beta-1 [K05636]
- LAMB4 (113911883): laminin subunit beta-4 [K06245]
- WNT16 (113911953): protein Wnt-16 [K01558]
- ATP6V0E2 (113911972): V-type proton ATPase subunit e 2 [K02153]
- HES5 (113912007): transcription factor HES-5 [K06055]
- 113912225: interferon alpha [K05414]
- MAPK1 (113912320): mitogen-activated protein kinase 1 [K04371; EC 2.7.11.24]
- ATP6V0A2 (113912609): V-type proton ATPase 116 kDa subunit a2 [K02154]
- PXN (113912633): paxillin isoform X1 [K05760]
- 113912763: eukaryotic translation initiation factor 4E binding protein 1 [K07205]
- LAMA3 (113912921): laminin subunit alpha-3 isoform X1 [K06240]
- FZD10 (113913122): frizzled-10 [K02842]
- LAMA1 (113913157): laminin subunit alpha-1 [K05637]
- OASL (113913246): 2'-5'-oligoadenylate synthase-like protein [K14608]
- 113913247: 2'-5'-oligoadenylate synthase-like protein [K14608]
- 113913592: V-type H+-transporting ATPase subunit D [K02149]
- PPP2R1B (113913854): serine/threonine-protein phosphatase 2A 65 kDa regulatory subunit A beta isoform isoform X1 [K03456]
- ATM (113913870): serine-protein kinase ATM isoform X1 [K04728; EC 2.7.11.1]
- FZD4 (113913921): frizzled-4 isoform X1 [K02354]
- MAML2 (113913952): mastermind-like protein 2 [K06061]
- DLG2 (113913990): disks large homolog 2 isoform X1 [K12075]
- CCND1 (113914083): G1/S-specific cyclin-D1 [K04503]
- PPP2R5B (113914217): serine/threonine-protein phosphatase 2A 56 kDa regulatory subunit beta isoform [K11584]
- RPS6KB2 (113914285): ribosomal protein S6 kinase beta-2 isoform X1 [K04688; EC 2.7.11.1]
- CREB3L1 (113914325): cyclic AMP-responsive element-binding protein 3-like protein 1 [K09048]
- WNT11 (113914497): protein Wnt-11 [K01384]
- ITGA10 (113914533): integrin alpha-10 isoform X1 [K06586]
- BAD (113914539): bcl2-associated agonist of cell death [K02158]
- FADD (113914747): FAS-associated death domain protein [K02373]
- HRAS (113914876): GTPase HRas isoform X1 [K02833]
- RELA (113914948): transcription factor p65 [K04735]
- TCIRG1 (113915498): V-type proton ATPase 116 kDa subunit a3 [K02154]
- 113915700: MHC class I antigen [K06751]
- 113915714: MHC class I antigen [K06751]
- 113915741: MHC class I antigen [K06751]
- COL6A6 (113915998): collagen alpha-6(VI) chain [K06238]
- ATP6V0D2 (113916079): V-type proton ATPase subunit d 2 isoform X1 [K02146]
- TYK2 (113916105): non-receptor tyrosine-protein kinase TYK2 isoform X1 [K11219; EC 2.7.10.2]
- APC2 (113916148): adenomatous polyposis coli protein 2 isoform X1 [K02085]
- 113916178: collagen type VI alpha [K06238]
- 113916181: V-type H+-transporting ATPase subunit e [K02153]
- RAF1 (113916244): RAF proto-oncogene serine/threonine-protein kinase isoform X1 [K04366; EC 2.7.11.1]
- 113916257: V-type H+-transporting ATPase subunit D [K02149]
- COL9A2 (113916395): collagen alpha-2(IX) chain isoform X1 [K08131]
- IFNAR2 (113916429): interferon alpha/beta receptor 2 isoform X1 [K05131]
- WNT4 (113916433): protein Wnt-4 isoform X1 [K00408]
- ITGA9 (113916548): LOW QUALITY PROTEIN: integrin alpha-9 [K06585]
- LAMB2 (113916549): laminin subunit beta-2 isoform X1 [K06243]
- DLG1 (113916566): disks large homolog 1 isoform X1 [K12076]
- CRB3 (113916637): protein crumbs homolog 3 [K06090]
- MAGI1 (113916638): membrane-associated guanylate kinase, WW and PDZ domain-containing protein 1 isoform X1 [K05631]
- PRKCI (113916665): protein kinase C iota type isoform X1 [K06069; EC 2.7.11.13]
- ITGB5 (113916679): LOW QUALITY PROTEIN: integrin beta-5 [K06588]
- MX1 (113916706): interferon-induced GTP-binding protein Mx1 [K14754]
- MX2 (113916707): interferon-induced GTP-binding protein Mx2 [K14754]
- PRKACA (113916866): cAMP-dependent protein kinase catalytic subunit alpha isoform X1 [K04345; EC 2.7.11.11]
- ATR (113916959): serine/threonine-protein kinase ATR isoform X1 [K06640; EC 2.7.11.1]
- CREB3L3 (113917002): cyclic AMP-responsive element-binding protein 3-like protein 3 isoform X1 [K09048]
- MAP2K2 (113917006): dual specificity mitogen-activated protein kinase kinase 2 isoform X1 [K04369; EC 2.7.12.2]
- PIK3CB (113917022): phosphatidylinositol 4,5-bisphosphate 3-kinase catalytic subunit beta isoform isoform X1 [K00922; EC 2.7.1.153]
- COL6A5 (113917132): LOW QUALITY PROTEIN: collagen alpha-5(VI) chain [K06238]
- COMP (113917133): thrombospondin 2/3/4/5 [K04659]
- PIK3R2 (113917179): phosphatidylinositol 3-kinase regulatory subunit beta [K02649]
- TADA3 (113917235): transcriptional adapter 3 isoform X1 [K11315]
- HES1 (113917247): transcription factor HES-1 [K06054]
- WNT7A (113917509): protein Wnt-7a [K00572]
- CTNNB1 (113917714): catenin beta-1 [K02105]
- 113917900: V-type H+-transporting ATPase subunit G [K02152]
- COL6A2 (113917982): collagen alpha-2(VI) chain isoform X1 [K06238]
- DVL3 (113918049): segment polarity protein dishevelled homolog DVL-3 [K02353]
- IFNAR1 (113918089): interferon alpha/beta receptor 1 isoform X1 [K05130]
- COL6A1 (113918374): collagen alpha-1(VI) chain [K06238]
- TICAM1 (113918381): TIR domain-containing adapter molecule 1 [K05842]
- PPP2R2D (113918397): serine/threonine-protein phosphatase 2A 55 kDa regulatory subunit B delta isoform isoform X1 [K04354]
- NOTCH3 (113918459): neurogenic locus notch homolog protein 3 [K20995]
- WNT5A (113918500): protein Wnt-5a isoform X1 [K00444]
- GSK3B (113918509): glycogen synthase kinase-3 beta isoform X1 [K03083; EC 2.7.11.26]
- PPP2R3A (113918625): serine/threonine-protein phosphatase 2A regulatory subunit B'' subunit alpha isoform X1 [K11583]
- PTEN (113918785): phosphatidylinositol 3,4,5-trisphosphate 3-phosphatase and dual-specificity protein phosphatase PTEN [K01110; EC 3.1.3.16, 3.1.3.48, 3.1.3.67]
- PIK3CA (113918898): phosphatidylinositol 4,5-bisphosphate 3-kinase catalytic subunit alpha isoform [K00922; EC 2.7.1.153]
- ATP6V1A (113918902): V-type proton ATPase catalytic subunit A [K02145; EC 7.1.2.2]
- FZD5 (113919207): frizzled-5 [K02375]
- COL6A3 (113919296): collagen alpha-3(VI) chain isoform X1 [K06238]
- FN1 (113919318): fibronectin isoform X1 [K05717]
- ITGA6 (113919387): integrin alpha-6 isoform X1 [K06485]
- ITGAV (113919409): integrin alpha-V isoform X1 [K06487]
- FOXO1 (113919482): forkhead box protein O1 [K07201]
- CREB1 (113919503): cyclic AMP-responsive element-binding protein 1 isoform X1 [K05870]
- 113919533: V-type H+-transporting ATPase subunit E [K02150]
- STAT1 (113919574): signal transducer and activator of transcription 1-alpha/beta [K11220]
- RB1 (113919651): retinoblastoma-associated protein isoform X1 [K06618]
- ITGA4 (113919813): integrin alpha-4 isoform X1 [K06483]
- 113919873: V-type H+-transporting ATPase subunit d [K02146]
- COL4A4 (113919931): collagen alpha-4(IV) chain isoform X1 [K06237]
- COL4A3 (113919967): collagen alpha-3(IV) chain isoform X1 [K06237]
- HES6 (113919982): transcription cofactor HES-6 isoform X1 [K09087]
- CASP8 (113919983): caspase-8 [K04398; EC 3.4.22.61]
- 113920047: cell division control protein 42 [K04393]
- COL4A1 (113920081): LOW QUALITY PROTEIN: collagen alpha-1(IV) chain [K06237]
- WNT10A (113920227): protein Wnt-10a [K01357]
- COL4A2 (113920510): collagen alpha-2(IV) chain isoform X1 [K06237]
- 113920585: V-type H+-transporting ATPase subunit a [K02154]
- FZD7 (113920600): frizzled-7 [K02432]
- WNT6 (113920632): protein Wnt-6 [K00445]
- ITGB6 (113920658): integrin beta-6 isoform X1 [K06589]
- CCNA1 (113920890): cyclin-A1 [K06627]
- CCND2 (113921399): G1/S-specific cyclin-D2 [K10151]
- ITGB1 (113921510): integrin beta-1 isoform X1 [K05719]
- EP300 (113921697): histone acetyltransferase p300 isoform X1 [K04498; EC 2.3.1.48]
- PARD3 (113921708): partitioning defective 3 homolog isoform X2 [K04237]
- ATP6V1E1 (113921719): V-type proton ATPase subunit E 1 isoform X1 [K02150]
- CDK4 (113921783): cyclin-dependent kinase 4 [K02089; EC 2.7.11.22]
- KRAS (113921792): GTPase KRas isoform X1 [K07827]
- FAS (113921804): tumor necrosis factor receptor superfamily member 6 [K04390]
- MDM2 (113921844): E3 ubiquitin-protein ligase Mdm2 isoform X1 [K06643; EC 2.3.2.27]
- ITGA5 (113921869): integrin alpha-5 [K06484]
- CHD4 (113921903): chromodomain-helicase-DNA-binding protein 4 isoform X2 [K11643; EC 5.6.2.-]
- COL2A1 (113921916): LOW QUALITY PROTEIN: collagen alpha-1(II) chain [K19719]
- WNT10B (113921955): protein Wnt-10b [K01357]
- WNT1 (113921956): proto-oncogene Wnt-1 [K03209]
- TBK1 (113921986): serine/threonine-protein kinase TBK1 isoform X1 [K05410; EC 2.7.11.10]
- TNFRSF1A (113922015): tumor necrosis factor receptor superfamily member 1A [K03158]
- STAT2 (113922098): signal transducer and activator of transcription 2 isoform X1 [K11221]
- 113922102: LOW QUALITY PROTEIN: pyruvate kinase PKM-like [K00873; EC 2.7.1.40]
- WNT8B (113922345): protein Wnt-8b [K00714]
- ITGB7 (113922348): integrin beta-7 isoform X1 [K06590]
- WNT7B (113922447): protein Wnt-7b [K00572]
- WNT5B (113922486): protein Wnt-5b isoform X1 [K00444]
- ITGA8 (113922626): integrin alpha-8 isoform X1 [K06584]
- MFNG (113922684): beta-1,3-N-acetylglucosaminyltransferase manic fringe [K05948; EC 2.4.1.222]
- ITGA7 (113922712): integrin alpha-7 isoform X1 [K06583]
- VWF (113922860): von Willebrand factor isoform X1 [K03900]
- CDKN1B (113922890): cyclin-dependent kinase inhibitor 1B [K06624]
- TCF7L2 (113923025): transcription factor 7-like 2 isoform X1 [K04491]
- FZD8 (113923054): frizzled-8 [K02375]
- CHUK (113923411): inhibitor of nuclear factor kappa-B kinase subunit alpha isoform X1 [K04467; EC 2.7.11.10]
- WNT2B (113923921): protein Wnt-2b isoform X1 [K00182]
- IBSP (113924083): integrin binding sialoprotein [K06253]
- IKBKB (113924180): LOW QUALITY PROTEIN: inhibitor of nuclear factor kappa-B kinase subunit beta [K07209; EC 2.7.11.10]
- CCNA2 (113924241): cyclin-A2 [K06627]
- NFKB1 (113924266): nuclear factor NF-kappa-B p105 subunit isoform X1 [K02580]
- MAML3 (113924415): mastermind-like protein 3 isoform X1 [K06061]
- RBPJ (113924504): recombining binding protein suppressor of hairless isoform X1 [K06053]
- CASP3 (113924509): caspase-3 isoform X1 [K02187; EC 3.4.22.56]
- PPP2R2A (113924526): serine/threonine-protein phosphatase 2A 55 kDa regulatory subunit B alpha isoform isoform X1 [K04354]
- PIK3CD (113924761): phosphatidylinositol 4,5-bisphosphate 3-kinase catalytic subunit delta isoform isoform X1 [K00922; EC 2.7.1.153]
- NOTCH2 (113924804): neurogenic locus notch homolog protein 2 [K20994]
- ATP6V1B2 (113924824): V-type proton ATPase subunit B, brain isoform [K02147]
- PRKCZ (113924857): protein kinase C zeta type isoform X1 [K18952; EC 2.7.11.13]
- EIF4EBP1 (113924910): eukaryotic translation initiation factor 4E-binding protein 1 [K07205]
- FZD3 (113925060): frizzled-3 [K02329]
- PPP2CB (113925121): serine/threonine-protein phosphatase 2A catalytic subunit beta isoform [K04382; EC 3.1.3.16]
- SPP1 (113925290): osteopontin isoform X1 [K06250]
- 113925370: cyclin-A [K06627]
- EGF (113925832): pro-epidermal growth factor isoform X1 [K04357]
- 113925871: V-type H+-transporting ATPase subunit e [K02153]
- TLR3 (113925885): toll-like receptor 3 isoform X1 [K05401]
- PPP2R2C (113925887): protein phosphatase 2, regulatory subunit B, gamma isoform X1 [K04354]
- PARD6G (113926169): partitioning defective 6 homolog gamma [K06093]
- TNXB (113926298): LOW QUALITY PROTEIN: tenascin-X [K06252]
- 113926316: MHC class I antigen [K06751]
- PPP2R5D (113926341): serine/threonine-protein phosphatase 2A 56 kDa regulatory subunit delta isoform [K11584]
- NOTCH4 (113926525): neurogenic locus notch homolog protein 4 isoform X1 [K20996]
- 113926585: MHC class I antigen [K06751]
- TBPL1 (113926669): TATA box-binding protein-like protein 1 [K03120]
- LAMA4 (113926702): laminin subunit alpha-4 isoform X1 [K06241]
- CCND3 (113926716): G1/S-specific cyclin-D3 isoform X1 [K10152]
- LAMA2 (113927036): laminin subunit alpha-2 isoform X1 [K05637]
- COL9A1 (113927071): collagen alpha-1(IX) chain [K08131]
- HDAC2 (113927248): histone deacetylase 2 isoform X1 [K06067; EC 3.5.1.98]
- CDKN1A (113927327): cyclin-dependent kinase inhibitor 1 [K06625]
- BAK1 (113927365): bcl-2 homologous antagonist/killer isoform X1 [K14021]
- TBP (113927446): transcription initiation factor TFIID TATA-box-binding protein [K03120]
- THBS2 (113927548): thrombospondin-2 [K04659]
- HEY2 (113927625): hairy/enhancer-of-split related with YRPW motif protein 2 isoform X1 [K09091]
- TNF (113927740): tumor necrosis factor [K03156]
- ATP6V1G2 (113927761): V-type proton ATPase subunit G 2 isoform X1 [K02152]
- 113927768: MHC class I antigen [K06751]
- VEGFA (113927959): vascular endothelial growth factor A [K05448]
- 113927989: MHC class I antigen [K06751]
- TERT (113928377): telomerase reverse transcriptase isoform X1 [K11126; EC 2.7.7.49]
- TCF7 (113928407): transcription factor 7 isoform X1 [K02620]
- ITGA2 (113928431): integrin alpha-2 [K06481]
- WNT8A (113928600): protein Wnt-8a [K00714]
- APC (113928748): adenomatous polyposis coli protein isoform X1 [K02085]
- PIK3R1 (113928897): phosphatidylinositol 3-kinase regulatory subunit alpha isoform X1 [K02649]
- MAML1 (113928980): mastermind-like protein 1 [K06061]
- PPP2R2B (113929021): serine/threonine-protein phosphatase 2A 55 kDa regulatory subunit B beta isoform isoform X1 [K04354]
- PDGFRB (113929051): platelet-derived growth factor receptor beta isoform X1 [K05089; EC 2.7.10.1]
- HES4 (113929209): transcription factor HES-4 isoform X1 [K09089]
- PTGER4 (113929210): prostaglandin E2 receptor EP4 subtype [K04261]
- PPP2CA (113929378): serine/threonine-protein phosphatase 2A catalytic subunit alpha isoform [K04382; EC 3.1.3.16]
- CSNK1A1 (113929507): casein kinase I isoform X1 [K08957; EC 2.7.11.1]
- MTOR (113929550): serine/threonine-protein kinase mTOR isoform X1 [K07203; EC 2.7.11.1]
- ITGA1 (113929600): integrin alpha-1 isoform X1 [K06480]
- CDC42 (113929757): cell division control protein 42 homolog isoform X1 [K04393]
- ATP6V0E1 (113929833): V-type proton ATPase subunit e 1 isoform X1 [K02153]
- THBS4 (113929897): thrombospondin-4 isoform X1 [K04659]
- IRF1 (113929950): interferon regulatory factor 1 isoform X2 [K09444]
- PATJ (113930219): inaD-like protein isoform X1 [K06092]
- 113930489: LOW QUALITY PROTEIN: histone deacetylase 2-like [K06067; EC 3.5.1.98]
- CCNE2 (113930564): G1/S-specific cyclin-E2 isoform X1 [K06626]
- 113930597: inhibitor of nuclear factor kappa-B kinase subunit gamma [K07210]
- IKBKG (113930605): NF-kappa-B essential modulator isoform X1 [K07210]
- PPP2R3B (113930651): serine/threonine-protein phosphatase 2A regulatory subunit B'' subunit beta isoform X1 [K11583]
- 113930731: serine/threonine-protein phosphatase 2A catalytic subunit alpha isoform-like [K04382; EC 3.1.3.16]
- ATP6AP1 (113930753): V-type proton ATPase subunit S1 [K03662]
- 113930837: V-type H+-transporting ATPase subunit E [K02150]
- 113930905: V-type H+-transporting ATPase subunit E [K02150]
- DLG3 (113931046): disks large homolog 3 isoform X1 [K21098]
- 113931151: FAS-associated death domain protein [K02373]
- 113931270: V-type H+-transporting ATPase subunit G [K02152]
- COL4A6 (113931429): collagen alpha-6(IV) chain isoform X1 [K06237]
- COL4A5 (113931430): collagen alpha-5(IV) chain isoform X1 [K06237]
- BCAP31 (113931467): B-cell receptor-associated protein 31 [K14009]
- FASLG (113931754): tumor necrosis factor ligand superfamily member 6 [K04389]
- PRKACB (113931821): LOW QUALITY PROTEIN: cAMP-dependent protein kinase catalytic subunit beta [K04345; EC 2.7.11.11]
- NRAS (113931879): GTPase NRas [K07828]
- CREBBP (113931903): CREB-binding protein isoform X1 [K04498; EC 2.3.1.48]
- 113931995: cell division control protein 42 [K04393]
- LAMC2 (113931997): laminin subunit gamma-2 [K06246]
- AKT3 (113932035): RAC-gamma serine/threonine-protein kinase isoform X1 [K04456; EC 2.7.11.1]
- ATP6V1H (113932059): V-type proton ATPase subunit H isoform X1 [K02144]
- LAMC1 (113932092): laminin subunit gamma-1 isoform X1 [K05635]
- TNN (113932244): tenascin-N [K06252]
- LAMB3 (113932254): laminin subunit beta-3 [K06244]
- THBS3 (113932448): thrombospondin-3 isoform X1 [K04659]
- HDAC1 (113932692): histone deacetylase 1 [K06067; EC 3.5.1.98]
- IKBKE (113932728): inhibitor of nuclear factor kappa-B kinase subunit epsilon isoform X1 [K07211; EC 2.7.11.10]
- DVL1 (113932759): segment polarity protein dishevelled homolog DVL-1 isoform X1 [K02353]
- 113932845: V-type H+-transporting ATPase subunit E [K02150]
- ATP6V0C (113932932): V-type proton ATPase 16 kDa proteolipid subunit [K02155]
- FZD9 (113932963): LOW QUALITY PROTEIN: frizzled-9 [K02842]
- HEY1 (113932981): hairy/enhancer-of-split related with YRPW motif protein 1 [K09091]
- AXIN1 (113932986): axin-1 isoform X1 [K02157]
- 113933091: V-type H+-transporting ATPase subunit E [K02150]
- TNR (113933192): tenascin-R isoform X1 [K06252]
- LFNG (113933221): beta-1,3-N-acetylglucosaminyltransferase lunatic fringe isoform X1 [K05948; EC 2.4.1.222]
- MAPK3 (113933258): mitogen-activated protein kinase 3 [K04371; EC 2.7.11.24]
- TSC2 (113933431): tuberin isoform X1 [K07207]
- PPP2R5A (113933479): serine/threonine-protein phosphatase 2A 56 kDa regulatory subunit alpha isoform [K11584]
- PTGS2 (113933515): prostaglandin G/H synthase 2 [K11987; EC 1.14.99.1]
- ATP6V1G3 (113933593): V-type proton ATPase subunit G 3 isoform X1 [K02152]
- CREB3L4 (113933699): cyclic AMP-responsive element-binding protein 3-like protein 4 isoform X1 [K09048]
- 113933743: eukaryotic translation initiation factor 4E binding protein 1 [K07205]
- CREB3 (113934022): cyclic AMP-responsive element-binding protein 3 [K09048]
- TNC (113934167): tenascin isoform X1 [K06252]
- TSC1 (113934213): hamartin isoform X1 [K07206]
- NFX1 (113934277): transcriptional repressor NF-X1 isoform X1 [K12236]
- 113934366: V-type H+-transporting ATPase 16kDa proteolipid subunit [K02155]
- IFNB1 (113934419): interferon beta [K05415]
- NOTCH1 (113934570): neurogenic locus notch homolog protein 1 isoform X1 [K02599]
- 113934655: interferon alpha [K05414]
- 113934667: interferon alpha [K05414]
- 113934678: interferon alpha [K05414]
- 113934682: interferon alpha [K05414]
- ATP6V1G1 (113934727): V-type proton ATPase subunit G 1 [K02152]
- 113934729: LOW QUALITY PROTEIN: pyruvate kinase PKM-like [K00873; EC 2.7.1.40]
- 113934985: interferon alpha [K05414]
- 113934992: cell division control protein 42 [K04393]
- LAMC3 (113935130): LOW QUALITY PROTEIN: laminin subunit gamma-3 [K06247]
- 113935299: V-type H+-transporting ATPase subunit G [K02152]
- RBL2 (113935342): retinoblastoma-like protein 2 isoform X1 [K16332]
- AKT2 (113935537): RAC-beta serine/threonine-protein kinase isoform X1 [K04456; EC 2.7.11.1]
- BAX (113935677): apoptosis regulator BAX isoform X1 [K02159]
- PARD6A (113935694): partitioning defective 6 homolog alpha isoform X1 [K06093]
- TRADD (113935781): tumor necrosis factor receptor type 1-associated DEATH domain protein [K03171]
- PPP2R1A (113935813): serine/threonine-protein phosphatase 2A 65 kDa regulatory subunit A alpha isoform isoform X1 [K03456]
- 113936171: casein kinase I [K08957; EC 2.7.11.1]
- 113936173: cell division control protein 42 [K04393]
- IRF3 (113936398): interferon regulatory factor 3 isoform X1 [K05411]
- 113936412: cell division control protein 42 [K04393]
- 113936464: V-type H+-transporting ATPase subunit G [K02152]
- ATP6V0D1 (113936652): V-type proton ATPase subunit d 1 [K02146]
- CCNE1 (113936714): G1/S-specific cyclin-E1 isoform X1 [K06626]
- GNAS (113936966): guanine nucleotide-binding protein G(s) subunit alpha isoforms XLas isoform X1 [K04632]
- 113936968: guanine nucleotide-binding protein G(s) subunit alpha [K04632]
- ATP6V1C2 (113937000): V-type proton ATPase subunit C 2 isoform X1 [K02148]
- SOS1 (113937127): son of sevenless homolog 1 isoform X1 [K03099]
- ATP6V1B1 (113937377): V-type proton ATPase subunit B, kidney isoform [K02147]
- HES2 (113937499): transcription factor HES-2 [K09087]
- ATP6V1C1 (113937628): V-type proton ATPase subunit C 1 [K02148]
- JAG1 (113937694): LOW QUALITY PROTEIN: protein jagged-1 [K06052]
- EIF2AK2 (113937743): interferon-induced, double-stranded RNA-activated protein kinase isoform X1 [K16195; EC 2.7.11.1]
- COL9A3 (113937768): collagen alpha-3(IX) chain isoform X1 [K08131]
- ISG15 (113937949): ubiquitin-like protein ISG15 [K12159]
- ATP6V1E2 (113938047): V-type proton ATPase subunit E 2 [K02150]
- PARD6B (113938288): partitioning defective 6 homolog beta [K06093]
- TCF7L1 (113938298): transcription factor 7-like 1 isoform X1 [K04490]
- RBPJL (113938302): recombining binding protein suppressor of hairless-like protein [K06053]
- RBL1 (113938320): retinoblastoma-like protein 1 isoform X1 [K04681]
- E2F1 (113938493): transcription factor E2F1 [K17454]
- LAMA5 (113938536): laminin subunit alpha-5 [K06240]
- WNT9A (113938904): protein Wnt-9a [K01064]
- WNT3A (113938914): protein Wnt-3a [K00312]
- WNT3 (113938999): proto-oncogene Wnt-3 [K00312]
- DVL2 (113939369): LOW QUALITY PROTEIN: segment polarity protein dishevelled homolog DVL-2 [K02353]
- VTN (113939402): vitronectin [K06251]
- TUBG1 (113939450): tubulin gamma-1 chain [K10389]
- 113939451: tubulin gamma [K10389]
- CHAD (113939460): chondroadherin [K06248]
- LLGL1 (113939531): lethal(2) giant larvae protein homolog 1 isoform X1 [K06094]
- NHERF1 (113939578): Na(+)/H(+) exchange regulatory cofactor NHE-RF1 [K13365]
- GRB2 (113939579): growth factor receptor-bound protein 2 isoform X1 [K04364]
- TP53 (113939587): cellular tumor antigen p53 isoform X1 [K04451]
- RFNG (113939623): beta-1,3-N-acetylglucosaminyltransferase radical fringe isoform X1 [K05948; EC 2.4.1.222]
- ITGB3 (113939702): integrin beta-3 [K06493]
- FZD2 (113939732): frizzled-2 [K02235]
- 113939804: V-type H+-transporting ATPase subunit G [K02152]
- HES7 (113939875): transcription factor HES-7 isoform X1 [K09087]
- 118356554: inhibitor of nuclear factor kappa-B kinase subunit gamma [K07210]
- 118356749: cell division control protein 42 [K04393]
- 118357226: MHC class I antigen [K06751]

Compounds on the reference map, across all species:
3',5'-Cyclic AMP; Prostaglandin E2; Phosphatidylinositol-3,4,5-trisphosphate

Related pathways:
- NF-kappa B signaling pathway; Cell cycle; p53 signaling pathway; mTOR signaling pathway; PI3K-Akt signaling pathway; Apoptosis; Wnt signaling pathway; Notch signaling pathway; Focal adhesion; Adherens junction; Tight junction; Antigen processing and presentation; Toll-like receptor signaling pathway; JAK-STAT signaling pathway
